# nucleotide metabolism > synthesis > purine > GAR Synthetase

Organism: Physcomitrium patens
Source: MapMan bin assignment (MapMan 3, cosmoss V1.6)

Genes assigned to this bin (2):
- Pp1s12_192V6.1
- Pp1s175_128V6.1

Identifier: 23.1.2.2
Parent bin: nucleotide metabolism > synthesis > purine
